Pentose phosphate pathway in Anaerococcus prevotii DSM 20548

Genome GCF_000024105.1 (Tissierellia); 5 of 8 orthologous groups present.

- Pgl, 6-phosphogluconolactonase (COG0363; EC 3.1.1.31): APRE_RS08475 (WP_015778573.1, 240 aa)
  6-phospho-D-glucono-1,5-lactone + H2O = 6-phospho-D-gluconate + H(+)
- Rpe, Ribulose-5-phosphate 3-epimerase (COG0036; EC 5.1.3.1): APRE_RS03490 (WP_015777618.1, 225 aa)
  D-ribulose 5-phosphate = D-xylulose 5-phosphate
- RpiB, Ribose 5-phosphate isomerase B (COG0698; EC 5.3.1.6): APRE_RS00365 (WP_012803542.1, 150 aa), APRE_RS00370 (WP_012803543.1, 176 aa), APRE_RS04965 (WP_015777903.1, 149 aa)
  aldehydo-D-ribose 5-phosphate = D-ribulose 5-phosphate
- TktA, Transketolase (COG0021; EC 2.2.1.1): APRE_RS08275 (WP_015778533.1, 662 aa)
  D-sedoheptulose 7-phosphate + D-glyceraldehyde 3-phosphate = aldehydo-D-ribose 5-phosphate + D-xylulose 5-phosphate
- TalB, Transaldolase (COG0176; EC 2.2.1.2): APRE_RS08280 (WP_015778534.1, 215 aa)
  D-sedoheptulose 7-phosphate + D-glyceraldehyde 3-phosphate = D-erythrose 4-phosphate + beta-D-fructose 6-phosphate
Not found in this genome: Zwf (COG0364), Gnd (COG0362), RpiA (COG0120)
